Organism: Quadrisphaera setariae. Proteins placed by automatic annotation (unreviewed entries).

Other members. Genes: FMM08_00020 (A0A5C8ZMH4)

Pathway: acetoin degradation (ketone degradation) in Quadrisphaera setariae.
